Protoheme biosynthesis in Cytobacillus solani

Class: Porphyrin-containing compound metabolism. Proteins placed by automatic annotation (unreviewed entries).

Member: coproporphyrinogen III oxidase (coproporphyrin-forming) (EC 1.3.3.15). Genes: AN957_05470 (A0A0Q3SFQ7), AN957_08475 (A0A0Q3VGA4)
  coproporphyrinogen III + 3 O2 = coproporphyrin III + 3 H2O2 [RHEA:43436]
Member: coproporphyrin ferrochelatase (EC 4.99.1.9). Genes: cpfC (AN957_08470, A0A0Q3QLL2)
  Fe-coproporphyrin III + 2 H(+) = coproporphyrin III + Fe(2+) [RHEA:49572]
